Cell cycle organisation > organellar DNA replication > DNA gyrase complex > subunit A
Lupinus albus, MapMan bin assignment (PLAZA 5.0)

Identifier: 13.5.3.1
Parent bin: Cell cycle organisation > organellar DNA replication > DNA gyrase complex

Genes assigned to this bin (1):
- Lalb_Chr10g0096011
